Hydrogen sulfide biosynthesis in Rhodococcus tukisamuensis

Class: Sulfur metabolism. Proteins placed by automatic annotation (unreviewed entries).

Sub-pathway: sulfite from sulfate
Step 1 of 3: sulfate adenylyltransferase (EC 2.7.7.4); adenylyl-sulfate kinase (EC 2.7.1.25). Genes: cysC (SAMN05444580_11858, A0A1G7D9R5)
  sulfate + ATP + H(+) = adenosine 5'-phosphosulfate + diphosphate [RHEA:18133]
  adenosine 5'-phosphosulfate + ATP = 3'-phosphoadenylyl sulfate + ADP + H(+) [RHEA:24152]
